A KEGG organism pathway
Organism: Moritella marina (Prokaryotes > Bacteria > other Gammaproteobacteria > Moritella)
Genes are placed on KEGG's reference pathway by orthology. The organism may not use every step.
Only part of this genome's gene assignments is listed here.

Reactions:
  epsilon-Caprolactone => 6-Hydroxyhexanoic acid. epsilon-Caprolactone + H2O <=> 6-Hydroxyhexanoic acid (R03751, EC 3.1.1.83). Catalysed by epsilon-lactone hydrolase: FR932_07800, FR932_11410.
  5-Carboxy-2-pentenoyl-CoA => (3S)-3-Hydroxyadipyl-CoA. 5-Carboxy-2-pentenoyl-CoA + H2O <=> (3S)-3-Hydroxyadipyl-CoA (R06942, EC 4.2.1.17). Catalysed by 3-hydroxyacyl-CoA dehydrogenase / enoyl-CoA hydratase / 3-hydroxybutyryl-CoA epimerase: FR932_06055, fadJ (FR932_11135); 3-hydroxyacyl-CoA dehydrogenase / enoyl-CoA hydratase / 3-hydroxybutyryl-CoA epimerase / enoyl-CoA isomerase: fadB (FR932_17975).
  (3S)-3-Hydroxyadipyl-CoA => 3-Oxoadipyl-CoA. (3S)-3-Hydroxyadipyl-CoA + NAD+ <=> 3-Oxoadipyl-CoA + NADH + H+ (R06941, EC 1.1.1.35). Catalysed by 3-hydroxyacyl-CoA dehydrogenase / enoyl-CoA hydratase / 3-hydroxybutyryl-CoA epimerase: FR932_06055, fadJ; 3-hydroxyacyl-CoA dehydrogenase / enoyl-CoA hydratase / 3-hydroxybutyryl-CoA epimerase / enoyl-CoA isomerase: fadB.

The pathway described above: Caprolactam degradation - Moritella marina
KEGG pathway mmaa00930
Class: Metabolism > Xenobiotics biodegradation and metabolism
